# Lipid metabolism > lipid degradation > phospholipase activities > phospholipase A2 activities > phospholipase A2 (pPLA2-II)

Organism: Cenchrus purpureus
Source: MapMan bin assignment (PLAZA 5.0)

Genes assigned to this bin (41):
GWHGAORA036695 GWHGAORA036690 GWHGAORA010226 GWHGAORA036689 GWHGAORA027774 GWHGAORA001853 GWHGAORA007880 GWHGAORA013442 GWHGAORA035112 GWHGAORA025674 GWHGAORA006327 GWHGAORA030747 GWHGAORA036694 GWHGAORA043376 GWHGAORA047890 GWHGAORA001345 GWHGAORA001328 GWHGAORA001342 GWHGAORA043379 GWHGAORA037197 GWHGAORA001327 GWHGAORA001326 GWHGAORA001855 GWHGAORA001857 GWHGAORA001858
GWHGAORA001856 GWHGAORA045879 GWHGAORA049582 GWHGAORA001854 GWHGAORA036692 GWHGAORA001343 GWHGAORA001344 GWHGAORA001329 GWHGAORA012304 GWHGAORA056227 GWHGAORA043378 GWHGAORA043377 GWHGAORA045827 GWHGAORA049580 GWHGAORA013648 GWHGAORA036691

Identifier: 5.7.2.2.3
Parent bin: Lipid metabolism > lipid degradation > phospholipase activities > phospholipase A2 activities
